AGORA2 Clostridium clostridioforme 90A6: Nucleotide sugar metabolism
Organism: Clostridium clostridioforme 90A6
5 reactions and 11 genes.

reaction | equation | compartment | EC | gene rule | PMID
CDP-3,6-dideoxy-D-glucose 2-epimerase | CDP-3,6-dideoxy-D-glucose <-> CDP-3,6-dideoxy-D-mannose | cytosol | - | HMPREF1083_RS04815 or WP_002584019.1 | -
Glucose-1-Phosphate Thymidylyltransferase | dTTP + D-Glucose 1-phosphate + H+ -> dTDP-glucose(2-) + Diphosphate | cytosol | 2.7.7.24 | HMPREF1083_RS14040 or WP_002585745.1 | -
DTDPglucose 4, 6-Dehydratase | dTDP-glucose(2-) -> dTDP-4-dehydro-6-deoxy-alpha-D-glucose(2-) + H2O | cytosol | 4.2.1.46 | WP_002585746.1 or HMPREF1083_RS05000 or HMPREF1083_RS14045 or HMPREF1083_RS28135 | -
GDPglucose:D-glucose-6-phosphate 1-alpha-D-glucosyltransferase | D-Glucose 6-phosphate + GDP-glucose <-> GDP + H+ + alpha,alpha-Trehalose 6-phosphate | cytosol | - | WP_002584231.1 | -
ADP:D-ribose-5-phosphate adenylyltransferase | ADP + H+ + alpha-D-Ribose 5-phosphate <-> ADPribose + phosphate | cytosol | - | WP_002587319.1 or HMPREF1083_RS22285 | -

Genes: HMPREF1083_RS04815, WP_002584019.1, HMPREF1083_RS14040, WP_002585745.1, WP_002584231.1, WP_002587319.1, HMPREF1083_RS22285, WP_002585746.1, HMPREF1083_RS05000, HMPREF1083_RS14045, HMPREF1083_RS28135